Aromatic Compound degradation in Roseivirga seohaensis SW 152
Subsystem of EMBL GEMs Roseivirga seohaensis SW 152, a genome-scale metabolic model of Roseivirga seohaensis SW 152. It holds 9 reactions and 5 genes.
The model file names no subsystems; reactions are grouped by the subsystem or pathway that their identifiers have in BiGG, VMH, KEGG or MetaCyc, so a group may be only a fragment of its pathway.

1. 3-hydroxypimeloyl-CoA dehydrogenase (3HOPCD), EC 1.1.1.35
   NAD+ + 3-Hydroxypimelyl-CoA <=> H+ + NADH + 3-Oxopimeloyl-CoA  (cytosol)
   Genes: WP_062301855.1 or WP_062302146.1

2. Oxopimelylcoa:glutarylcoa acyltransferase (OGCOAAT), EC 2.3.1.16
   CoA + 3-Oxopimeloyl-CoA <=> Acetyl-CoA + 5 H+ + Glutaryl-CoA  (cytosol)
   Genes: WP_062300687.1

3. 6-oxo-cyclohex-1-ene-carbonyl-CoA hydrolase (OCHCCH), EC 3.7.1.21
   3-Hydroxypimelyl-CoA => 4 H+ + 2 H2O + 6-oxocyclohex-1-ene-1-carboxyl-CoA  (cytosol)

4. 6-hydroxycyclohex-1-ene-1-carbonyl CoA dehydrogenase (HOCCD), EC 1.1.1.368
   NAD+ + 6-Hydroxycyclohex-1-ene-1-carboxyl-CoA <=> 5 H+ + NADH + 6-oxocyclohex-1-ene-1-carboxyl-CoA  (cytosol)

5. Succinyl:benzoate CoA transferase (SUCBZT1)
   4 H+ + Succinyl-CoA + Benzoate <=> Succinate + Benzoyl-CoA  (cytosol)
   Genes: WP_062303156.1

6. BenzoylCoA reductase (Ech associated, periplasm) 6 protons (BCR6pp)
   6 H+ [periplasm] + Benzoyl-CoA [cytosol] + Ferredoxin (reduced form 4:2) [cytosol] <=> 4 H+ [cytosol] + Cyclohexa-1,5-dienecarbonyl-CoA [cytosol] + Ferredoxin (oxidized form 4:2) [cytosol]

7. Cyclohexa-1,5-dienecarbonyl-CoA hydro-lyase (CHDCCH), EC 4.2.1.100
   H2O + Cyclohexa-1,5-dienecarbonyl-CoA <=> 6-Hydroxycyclohex-1-ene-1-carboxyl-CoA  (cytosol)

8. Succinyl:4-hydroxybenzoate CoA transferase (SUCBZT2)
   4-Hydroxybenzoate + Succinyl-CoA <=> Succinate + 4 hydroxybenoyl CoA  (cytosol)
   Genes: WP_062303156.1

9. VNDH 2 (VNDH_2), EC 1.2.1.64
   H2O + NAD+ + 4-Hydroxybenzaldehyde => 4-Hydroxybenzoate + 2 H+ + NADH  (cytosol)
   Genes: WP_062299648.1

Genes: WP_062301855.1, WP_062302146.1, WP_062300687.1, WP_062303156.1, WP_062299648.1